Organism: Bifidobacterium breve 689b
Source: Bifidobacterium_breve_689b_PGDB PathoLogic 1.0 (computationally predicted pathway/genome database)

Reaction steps:
1. chorismate => prephenate (EC 5.4.99.5)
   no enzyme is linked to this step in the database
2. prephenate + NAD+ => 3-(4-hydroxyphenyl)pyruvate + CO2 + NADH (EC 1.3.1.12)
   enzyme: Prephenate dehydrogenase, encoded by tyrA (KFKCNJGC_01258)
3. 3-(4-hydroxyphenyl)pyruvate + L-glutamate <=> L-tyrosine + 2-oxoglutarate (EC 2.6.1.1, 2.6.1.57, 2.6.1.5, 2.6.1.27)
   enzyme: Aspartate aminotransferase, encoded by KFKCNJGC_01798, aspC (KFKCNJGC_01510)

Genes (3): tyrA, KFKCNJGC_01798, aspC

This is the pathway L-tyrosine biosynthesis I

Identifier: TYRSYN
Pathway class: L-tyrosine Biosynthesis
Part of: superpathway of L-tyrosine biosynthesis; superpathway of aromatic amino acid biosynthesis
Linked pathways: chorismate -> chorismate biosynthesis I; prephenate -> L-phenylalanine biosynthesis I
Evidence: computational
